Vitamin B2 metabolism in Neofamilia massiliensis DSM 100639
Subsystem of AGORA2 Neofamilia massiliensis DSM 100639, a genome-scale metabolic model of Neofamilia massiliensis DSM 100639, version 2.01. It holds 4 reactions and 4 genes.
Reactions are grouped by the subsystem they have in other AGORA2 strains.

reaction | equation | compartment | EC | gene rule | PMID
GTP diphosphokinase | ATP + GTP -> AMP + Guanosine 3-diphosphate 5-triphosphate + H+ | cytoplasm | 2.7.6.5 | BN2667_RS02205 | -
5-Nucleotidase (dTMP) | H2O + NMN -> phosphate + N-Ribosylnicotinamide | cytoplasm | 3.1.3.35, 3.1.3.5, 3.1.3.89 | BN2667_RS07145 or BN2667_RS08985 | -
Riboflavin Kinase | ATP + Riboflavin -> ADP + FMN + H+ | cytoplasm | 2.7.1.26 | BN2667_RS04290 | -
FMN Adenylyltransferase | ATP + FMN + H+ -> FAD + Diphosphate | cytoplasm | 2.7.7.2 | BN2667_RS04290 | -